Clusters of the STRING functional association network
Organism: Ustilaginoidea virens

SAGA complex: UV8b_6511, UV8b_5876, UV8b_6633, UV8b_3950, UV8b_3321, UV8b_2901, UV8b_371, UV8b_1359, UV8b_1926, UV8b_1156
SAGA complex: UV8b_5876, UV8b_6633, UV8b_3950, UV8b_1926, UV8b_1156
Mixed, incl. Nucleosome assembly, and Formation of Senescence-Associated Heterochromatin Foci (SAHF): UV8b_7424, UV8b_6286, UV8b_6417, UV8b_7536, UV8b_6131, UV8b_5710, UV8b_7551, UV8b_6857, UV8b_7322, UV8b_5767, UV8b_2821, UV8b_4485, UV8b_4565, UV8b_2412, UV8b_2988, UV8b_3138, UV8b_261, UV8b_1506, UV8b_1387, UV8b_103, UV8b_338
Nucleosome assembly, and Formation of Senescence-Associated Heterochromatin Foci (SAHF): UV8b_7424, UV8b_6286, UV8b_7536, UV8b_6131, UV8b_7551, UV8b_6857, UV8b_4485, UV8b_4565, UV8b_2412, UV8b_2988, UV8b_3138, UV8b_261, UV8b_1506, UV8b_1387, UV8b_103, UV8b_338
Formation of Senescence-Associated Heterochromatin Foci (SAHF), and CAF-1 complex: UV8b_7424, UV8b_7536, UV8b_6131, UV8b_7551, UV8b_6857, UV8b_4565, UV8b_2988, UV8b_3138, UV8b_261, UV8b_1506, UV8b_1387
Mixed, incl. CAF-1 complex, and Histone H4: UV8b_7424, UV8b_7536, UV8b_6131, UV8b_7551, UV8b_2988, UV8b_3138
Formation of Senescence-Associated Heterochromatin Foci (SAHF): UV8b_6857, UV8b_4565, UV8b_261, UV8b_1506, UV8b_1387
Nucleosome assembly protein (NAP), and Regulation of DNA-templated transcription in response to stress: UV8b_6286, UV8b_4485, UV8b_2412, UV8b_103, UV8b_338
Lysine-acetylated histone binding, and Peptidyl-threonine phosphorylation: UV8b_6417, UV8b_5710, UV8b_7322, UV8b_5767, UV8b_2821
Mixed, incl. Nuclear pore, and Nuclear Envelope Breakdown: UV8b_8269, UV8b_8100, UV8b_7928, UV8b_7900, UV8b_7508, UV8b_8349, UV8b_7034, UV8b_6675, UV8b_8340, UV8b_7627, UV8b_7673, UV8b_5846, UV8b_5417, UV8b_5024, UV8b_6672, UV8b_6923, UV8b_4086, UV8b_5125, UV8b_3945, UV8b_5504, UV8b_4502, UV8b_6275, UV8b_5954, UV8b_3956, UV8b_5773, UV8b_3010, UV8b_3060, UV8b_3336, UV8b_5013, UV8b_3957, UV8b_4974, UV8b_4179, UV8b_3943, UV8b_3911, UV8b_3523, UV8b_3613, UV8b_2621, UV8b_3760, UV8b_1257, UV8b_1282, UV8b_2858, UV8b_2719, UV8b_1173, UV8b_2114, UV8b_1809, UV8b_291, UV8b_2524, UV8b_1517, UV8b_102, UV8b_167, UV8b_2236, UV8b_1001
Nuclear pore, and Nuclear Envelope Breakdown: UV8b_8269, UV8b_8100, UV8b_7928, UV8b_7900, UV8b_8349, UV8b_7034, UV8b_6675, UV8b_8340, UV8b_7627, UV8b_7673, UV8b_5417, UV8b_5024, UV8b_6672, UV8b_6923, UV8b_4086, UV8b_5125, UV8b_3945, UV8b_5504, UV8b_4502, UV8b_6275, UV8b_5954, UV8b_3956, UV8b_5773, UV8b_3010, UV8b_3060, UV8b_3336, UV8b_5013, UV8b_3957, UV8b_4974, UV8b_4179, UV8b_3943, UV8b_3911, UV8b_3523, UV8b_3613, UV8b_2621, UV8b_3760, UV8b_1257, UV8b_1282, UV8b_2858, UV8b_2719, UV8b_2114, UV8b_1809, UV8b_2524, UV8b_1517, UV8b_167, UV8b_2236, UV8b_1001
Nuclear pore, and Nuclear Envelope Breakdown: UV8b_8269, UV8b_8100, UV8b_7928, UV8b_7900, UV8b_7034, UV8b_6675, UV8b_8340, UV8b_7627, UV8b_7673, UV8b_5417, UV8b_6672, UV8b_6923, UV8b_4086, UV8b_5125, UV8b_3945, UV8b_5504, UV8b_4502, UV8b_6275, UV8b_5954, UV8b_3956, UV8b_5773, UV8b_3010, UV8b_3060, UV8b_3336, UV8b_5013, UV8b_3957, UV8b_4974, UV8b_3943, UV8b_3911, UV8b_3613, UV8b_3760, UV8b_1257, UV8b_1282, UV8b_2858, UV8b_2719, UV8b_2114, UV8b_1809, UV8b_2524, UV8b_1517, UV8b_167, UV8b_2236, UV8b_1001
SUMOylation of SUMOylation proteins, and Nuclear Envelope Breakdown: UV8b_8269, UV8b_8100, UV8b_7928, UV8b_7900, UV8b_7034, UV8b_6675, UV8b_8340, UV8b_7627, UV8b_7673, UV8b_5417, UV8b_6923, UV8b_4086, UV8b_5125, UV8b_3945, UV8b_6275, UV8b_5954, UV8b_5773, UV8b_3010, UV8b_3060, UV8b_3336, UV8b_5013, UV8b_4974, UV8b_3943, UV8b_3911, UV8b_3613, UV8b_3760, UV8b_1257, UV8b_1282, UV8b_2858, UV8b_2719, UV8b_2114, UV8b_1809, UV8b_2524, UV8b_1517, UV8b_167, UV8b_2236, UV8b_1001
Nuclear pore, and Cell adhesion mediator activity: UV8b_8269, UV8b_8100, UV8b_7900, UV8b_7034, UV8b_8340, UV8b_7627, UV8b_7673, UV8b_5417, UV8b_4086, UV8b_5125, UV8b_3945, UV8b_6275, UV8b_5954, UV8b_5773, UV8b_3010, UV8b_3060, UV8b_3336, UV8b_5013, UV8b_4974, UV8b_3943, UV8b_3911, UV8b_3613, UV8b_3760, UV8b_1257, UV8b_1282, UV8b_2719, UV8b_2114, UV8b_1809, UV8b_2524, UV8b_1517, UV8b_167, UV8b_2236
Nuclear pore: UV8b_8269, UV8b_8100, UV8b_7900, UV8b_8340, UV8b_7673, UV8b_5417, UV8b_4086, UV8b_5125, UV8b_3945, UV8b_6275, UV8b_5773, UV8b_3010, UV8b_3060, UV8b_3336, UV8b_5013, UV8b_3943, UV8b_3911, UV8b_3613, UV8b_3760, UV8b_1257, UV8b_1282, UV8b_2719, UV8b_2114, UV8b_2524, UV8b_1517, UV8b_167, UV8b_2236
Heat shock factor, and Regulation of protein localization to kinetochore: UV8b_6111, UV8b_6112, UV8b_4551, UV8b_509, UV8b_510
Structural constituent of nuclear pore, and Nuclear Envelope Breakdown: UV8b_8269, UV8b_8100, UV8b_7900, UV8b_8340, UV8b_7673, UV8b_5417, UV8b_4086, UV8b_3945, UV8b_5773, UV8b_3010, UV8b_3060, UV8b_3336, UV8b_5013, UV8b_3943, UV8b_3911, UV8b_3613, UV8b_3760, UV8b_1257, UV8b_1282, UV8b_1517, UV8b_167, UV8b_2236
Transport of the SLBP independent Mature mRNA, and Ran-binding domain: UV8b_8269, UV8b_8100, UV8b_7900, UV8b_8340, UV8b_4086, UV8b_3945, UV8b_5773, UV8b_3010, UV8b_3060, UV8b_3336, UV8b_3613, UV8b_3760, UV8b_1282, UV8b_167, UV8b_2236
Structural constituent of nuclear pore: UV8b_8269, UV8b_7900, UV8b_3945, UV8b_5773, UV8b_3010, UV8b_3336, UV8b_3613, UV8b_3760, UV8b_1282, UV8b_2236
Mixed, incl. mRNA transport, and Non-repetitive/WGA-negative nucleoporin C-terminal: UV8b_8269, UV8b_3010, UV8b_3336, UV8b_3613, UV8b_3760
Nucleoporin FG repeat region, and Non-repetitive/WGA-negative nucleoporin C-terminal: UV8b_7900, UV8b_3945, UV8b_5773, UV8b_1282, UV8b_2236
poly(A)+ mRNA export from nucleus, and Ran-binding domain: UV8b_8100, UV8b_8340, UV8b_4086, UV8b_3060, UV8b_167
Mixed, incl. Protein export from nucleus, and SUMOylation of nuclear envelope proteins: UV8b_5568, UV8b_5246, UV8b_5341, UV8b_3198, UV8b_5133, UV8b_2178, UV8b_1838, UV8b_2908, UV8b_2647, UV8b_2523, UV8b_2443, UV8b_2499
Mixed, incl. SUMOylation of nuclear envelope proteins, and Ran-binding domain: UV8b_5568, UV8b_5246, UV8b_5341, UV8b_3198, UV8b_2908, UV8b_2523
Mixed, incl. Sigma factor PP2C-like phosphatases, and Serine/threonine-protein kinase Atg1-like: UV8b_7462, UV8b_7449, UV8b_5373, UV8b_4672, UV8b_2529, UV8b_931
Mixed, incl. PPIC-type PPIASE domain, and Peptidyl-threonine phosphorylation: UV8b_7753, UV8b_6621, UV8b_5256, UV8b_3733, UV8b_2882, UV8b_2845, UV8b_395
Mixed, incl. Telomere localization, and Cytoskeletal anchor activity: UV8b_6842, UV8b_8359, UV8b_5870, UV8b_7561, UV8b_4576, UV8b_4498, UV8b_4588
Mixed, incl. Activation of innate immune response, and Glycosyltransferase 2-like: UV8b_8080, UV8b_5112, UV8b_5113, UV8b_4889, UV8b_2673, UV8b_328
HEAT-like repeat, and poly(A) binding: UV8b_7822, UV8b_6852, UV8b_7821, UV8b_6528, UV8b_2281
PhoD-like phosphatase, and Cellular hexose transport: UV8b_8212, UV8b_6047, UV8b_5747, UV8b_5748, UV8b_1177
RNA Polymerase II Promoter Escape: UV8b_7807, UV8b_7817, UV8b_7513, UV8b_6441, UV8b_6294, UV8b_7851, UV8b_6060, UV8b_7657, UV8b_7397, UV8b_7135, UV8b_7408, UV8b_5348, UV8b_5383, UV8b_5897, UV8b_6480, UV8b_5469, UV8b_3711, UV8b_6450, UV8b_5181, UV8b_3267, UV8b_5587, UV8b_1852, UV8b_3269, UV8b_3027, UV8b_3118, UV8b_2248, UV8b_2079, UV8b_2125, UV8b_668, UV8b_2290, UV8b_808, UV8b_890, UV8b_1433, UV8b_133, UV8b_353, UV8b_1147, UV8b_806
RNA Polymerase II Promoter Escape: UV8b_7513, UV8b_6441, UV8b_6294, UV8b_7851, UV8b_7657, UV8b_7135, UV8b_7408, UV8b_5348, UV8b_5383, UV8b_5897, UV8b_6480, UV8b_5469, UV8b_3711, UV8b_6450, UV8b_5181, UV8b_3267, UV8b_5587, UV8b_1852, UV8b_3269, UV8b_3027, UV8b_3118, UV8b_2248, UV8b_2079, UV8b_2125, UV8b_668, UV8b_2290, UV8b_808, UV8b_1433, UV8b_133, UV8b_353, UV8b_1147, UV8b_806
Transcription factor TFIIH holo complex, and RNA polymerase II general transcription initiation factor activity: UV8b_6441, UV8b_7135, UV8b_7408, UV8b_5348, UV8b_6480, UV8b_3711, UV8b_6450, UV8b_5181, UV8b_5587, UV8b_3269, UV8b_3027, UV8b_2248, UV8b_2125, UV8b_1433, UV8b_353, UV8b_1147, UV8b_806
Transcription factor TFIIH holo complex, and Transcription factor TFIIE complex: UV8b_6441, UV8b_7135, UV8b_7408, UV8b_3711, UV8b_6450, UV8b_5181, UV8b_2125, UV8b_1433, UV8b_353, UV8b_1147, UV8b_806
Transcription factor TFIIH core complex: UV8b_6441, UV8b_7408, UV8b_3711, UV8b_6450, UV8b_5181
Transcription factor TFIIK complex, and Transcription factor TFIIE complex: UV8b_7135, UV8b_2125, UV8b_1433, UV8b_353, UV8b_1147
Transcription factor TFIIF complex, and Transcription factor TFIIA complex: UV8b_5348, UV8b_6480, UV8b_5587, UV8b_3269, UV8b_3027, UV8b_2248
Mixed, incl. 14-3-3 homologues, and Regulation of stress-activated MAPK cascade: UV8b_6542, UV8b_8252, UV8b_8108, UV8b_7266, UV8b_5942, UV8b_5776, UV8b_4772, UV8b_2986, UV8b_3555, UV8b_2015, UV8b_1110, UV8b_674, UV8b_459
Transcription factor TFIID complex: UV8b_7513, UV8b_6294, UV8b_7851, UV8b_7657, UV8b_5383, UV8b_5897, UV8b_1852, UV8b_3118, UV8b_2079, UV8b_668, UV8b_2290, UV8b_133
Transcription factor TFIID complex: UV8b_7513, UV8b_7851, UV8b_7657, UV8b_1852, UV8b_2079, UV8b_668, UV8b_133
